Novobiocin biosynthesis - Streptomyces koelreuteriae
KEGG pathway skg00401
Organism: Streptomyces koelreuteriae (Prokaryotes > Bacteria > Actinomycetota > Streptomyces)
Derived from the reference map by orthology, which does not show that the pathway is active here.
Class: Metabolism > Biosynthesis of other secondary metabolites

Reactions
  L-Tyrosine <=> 3-(4-Hydroxyphenyl)pyruvate. L-Tyrosine + 2-Oxoglutarate <=> 3-(4-Hydroxyphenyl)pyruvate + L-Glutamate (R00734, EC 2.6.1.1, 2.6.1.9). Catalysed by aspartate aminotransferase: KJK29_02470, KJK29_14380; histidinol-phosphate aminotransferase: hisC (KJK29_19045), KJK29_28655, KJK29_29925.
  Prephenate => 3-(4-Hydroxyphenyl)pyruvate. Prephenate + NAD+ <=> 3-(4-Hydroxyphenyl)pyruvate + CO2 + NADH + H+ (R01728, EC 1.3.1.12). Catalysed by prephenate dehydrogenase: KJK29_30435.
